ecModel_batch_curated (Yeast-Species-GEMs, ec_Schizosaccharomyces_pombe_GEM): Biosynthesis of antibiotics (part 3 of 3)
Organism: Schizosaccharomyces pombe
459 reactions and 165 genes.

317. homoacontinate hydratase (reversible) (No3) (r_0542_REVNo3)
   0.00011111 prot_Q9UT74 [cytoplasm] + pmet_r_0542_REV [mitochondrion] => but-1-ene-1,2,4-tricarboxylic acid [mitochondrion] + H2O [mitochondrion]
   Genes: LYS4_SCHPO

318. homoacontinate hydratase (reversible) (No4) (r_0542_REVNo4)
   2.4331e-06 prot_O13966 [cytoplasm] + pmet_r_0542_REV [mitochondrion] => but-1-ene-1,2,4-tricarboxylic acid [mitochondrion] + H2O [mitochondrion]
   Genes: ACON_SCHPO

319. homoacontinate hydratase (No2) (r_0542No2)
   0.00011111 prot_O74493 [cytoplasm] + pmet_r_0542 [mitochondrion] => homoisocitrate [mitochondrion]
   Genes: NUP_SCHPO

320. homoacontinate hydratase (No3) (r_0542No3)
   0.00011111 prot_Q9UT74 [cytoplasm] + pmet_r_0542 [mitochondrion] => homoisocitrate [mitochondrion]
   Genes: LYS4_SCHPO

321. homoacontinate hydratase (No4) (r_0542No4)
   2.4331e-06 prot_O13966 [cytoplasm] + pmet_r_0542 [mitochondrion] => homoisocitrate [mitochondrion]
   Genes: ACON_SCHPO

322. 2-methylcitrate dehydratase (No2) (r_0027No2)
   pmet_r_0027 [mitochondrion] + 0.00011111 prot_Q9UT74 [cytoplasm] => but-1-ene-1,2,4-tricarboxylic acid [mitochondrion] + H2O [mitochondrion]
   Genes: LYS4_SCHPO

323. N-acteylglutamate synthase (arm) (arm_r_0761)
   acetyl-CoA + L-glutamate => pmet_r_0761  (mitochondrion)
   Genes: NAGS_SCHPO or ARGJ_SCHPO

324. N-acteylglutamate synthase (No1) (r_0761No1)
   pmet_r_0761 [mitochondrion] + 1.1273e-06 prot_O94330 [cytoplasm] => CoA [mitochondrion] + H+ [mitochondrion] + N-acetyl-L-glutamate [mitochondrion]
   Genes: NAGS_SCHPO

325. acetylglutamate kinase (No1) (r_0115No1)
   ATP [mitochondrion] + N-acetyl-L-glutamate [mitochondrion] + 3.6075e-05 prot_P31318 [cytoplasm] => ADP [mitochondrion] + N-acetyl-L-gamma-glutamyl phosphate [mitochondrion]
   Genes: ARG56_SCHPO

326. N-acetyl-g-glutamyl-phosphate reductase (No1) (r_0759No1)
   H+ [mitochondrion] + N-acetyl-L-gamma-glutamyl phosphate [mitochondrion] + NADPH [mitochondrion] + 3.6075e-05 prot_P31318 [cytoplasm] => 2-acetamido-5-oxopentanoate [mitochondrion] + NADP(+) [mitochondrion] + phosphate [mitochondrion]
   Genes: ARG56_SCHPO

327. aldehyde dehydrogenase (acetylaldehyde, NADP) (No1) (r_0175No1)
   acetaldehyde [mitochondrion] + H2O [mitochondrion] + NADP(+) [mitochondrion] + 7.7375e-06 prot_O14293 [cytoplasm] => acetate [mitochondrion] + 2 H+ [mitochondrion] + NADPH [mitochondrion]
   Genes: YF19_SCHPO

328. acetyl-CoA synthetase (No1) (r_0113No1)
   acetate [mitochondrion] + ATP [mitochondrion] + CoA [mitochondrion] + 4.1708e-06 prot_P78773 [cytoplasm] => acetyl-CoA [mitochondrion] + AMP [mitochondrion] + diphosphate [mitochondrion]
   Genes: ACSA_SCHPO

329. acetyl-CoA C-acetyltransferase (No1) (r_0104No1)
   2 acetyl-CoA [mitochondrion] + 3.0864e-07 prot_Q9UQW6 [cytoplasm] => acetoacetyl-CoA [mitochondrion] + CoA [mitochondrion]
   Genes: THIL_SCHPO

330. hydroxymethylglutaryl CoA synthase (No1) (r_0560No1)
   acetoacetyl-CoA [mitochondrion] + acetyl-CoA [mitochondrion] + H2O [mitochondrion] + 0.0041646 prot_P54874 [cytoplasm] => 3-hydroxy-3-methylglutaryl-CoA [mitochondrion] + CoA [mitochondrion] + H+ [mitochondrion]
   Genes: HMCS_SCHPO

331. acetyl-CoA C-acetyltransferase (reversible) (No1) (r_0104_REVNo1)
   acetoacetyl-CoA [mitochondrion] + CoA [mitochondrion] + 2.7778e-07 prot_Q9UQW6 [cytoplasm] => 2 acetyl-CoA [mitochondrion]
   Genes: THIL_SCHPO

332. aldehyde dehydrogenase (indole-3-acetaldehyde, NADP) (No1) (r_0178No1)
   H2O [mitochondrion] + indol-3-ylacetaldehyde [mitochondrion] + NADP(+) [mitochondrion] + 2.2731e-06 prot_O14293 [cytoplasm] => 2 H+ [mitochondrion] + indole-3-acetate [mitochondrion] + NADPH [mitochondrion]
   Genes: YF19_SCHPO

333. isocitrate dehydrogenase (No1) (r_2131No1)
   isocitrate [mitochondrion] + NADP(+) [mitochondrion] + 4.7646e-06 prot_O14254 [cytoplasm] => 2-oxoglutarate [mitochondrion] + CO2 [mitochondrion] + NADPH [mitochondrion]
   Genes: IDHP_SCHPO

334. N-acteylglutamate synthase (reversible) (arm) (arm_r_0761_REV)
   CoA + H+ + N-acetyl-L-glutamate => pmet_r_0761_REV  (mitochondrion)
   Genes: NAGS_SCHPO or ARGJ_SCHPO

335. N-acteylglutamate synthase (reversible) (No1) (r_0761_REVNo1)
   1.1273e-06 prot_O94330 [cytoplasm] + pmet_r_0761_REV [mitochondrion] => acetyl-CoA [mitochondrion] + L-glutamate [mitochondrion]
   Genes: NAGS_SCHPO

336. ornithine transacetylase (No1) (r_0818No1)
   L-glutamate [mitochondrion] + N(2)-acetyl-L-ornithine [mitochondrion] + 1.1273e-06 prot_O94346 [cytoplasm] => N-acetyl-L-glutamate [mitochondrion] + ornithine [mitochondrion]
   Genes: ARGJ_SCHPO

337. N-acteylglutamate synthase (reversible) (No2) (r_0761_REVNo2)
   1.1273e-06 prot_O94346 [cytoplasm] + pmet_r_0761_REV [mitochondrion] => acetyl-CoA [mitochondrion] + L-glutamate [mitochondrion]
   Genes: ARGJ_SCHPO

338. N-acteylglutamate synthase (No2) (r_0761No2)
   pmet_r_0761 [mitochondrion] + 1.1273e-06 prot_O94346 [cytoplasm] => CoA [mitochondrion] + H+ [mitochondrion] + N-acetyl-L-glutamate [mitochondrion]
   Genes: ARGJ_SCHPO

339. cis-aconitate(3-) to isocitrate (reversible) (arm) (arm_r_0280_REV)
   isocitrate => pmet_r_0280_REV  (mitochondrion)
   Genes: ACON2_SCHPO or ACON_SCHPO

340. cis-aconitate(3-) to isocitrate (reversible) (No1) (r_0280_REVNo1)
   0.00019425 prot_Q9P7D4 [cytoplasm] + pmet_r_0280_REV [mitochondrion] => cis-aconitate [mitochondrion] + H2O [mitochondrion]
   Genes: ACON2_SCHPO

341. citrate to cis-aconitate(3-) (reversible) (arm) (arm_r_0302_REV)
   cis-aconitate + H2O => pmet_r_0302_REV  (mitochondrion)
   Genes: ACON2_SCHPO or ACON_SCHPO

342. citrate to cis-aconitate(3-) (reversible) (No1) (r_0302_REVNo1)
   0.00019425 prot_Q9P7D4 [cytoplasm] + pmet_r_0302_REV [mitochondrion] => citrate [mitochondrion]
   Genes: ACON2_SCHPO

343. citrate to cis-aconitate(3-) (reversible) (No2) (r_0302_REVNo2)
   2.4331e-06 prot_O13966 [cytoplasm] + pmet_r_0302_REV [mitochondrion] => citrate [mitochondrion]
   Genes: ACON_SCHPO

344. cis-aconitate(3-) to isocitrate (reversible) (No2) (r_0280_REVNo2)
   2.4331e-06 prot_O13966 [cytoplasm] + pmet_r_0280_REV [mitochondrion] => cis-aconitate [mitochondrion] + H2O [mitochondrion]
   Genes: ACON_SCHPO

345. cis-aconitate(3-) to isocitrate (No2) (r_0280No2)
   pmet_r_0280 [mitochondrion] + 2.4331e-06 prot_O13966 [cytoplasm] => isocitrate [mitochondrion]
   Genes: ACON_SCHPO

346. citrate to cis-aconitate(3-) (No2) (r_0302No2)
   2.4331e-06 prot_O13966 [cytoplasm] + pmet_r_0302 [mitochondrion] => cis-aconitate [mitochondrion] + H2O [mitochondrion]
   Genes: ACON_SCHPO

347. malate dehydrogenase (reversible) (No1) (r_0713_REVNo1)
   H+ [mitochondrion] + NADH [mitochondrion] + oxaloacetate [mitochondrion] + 6.101e-08 prot_Q9Y7R8 [cytoplasm] => (S)-malate [mitochondrion] + NAD [mitochondrion]
   Genes: MDHM_SCHPO

348. fumarase (reversible) (No1) (r_0451_REVNo1)
   (S)-malate [mitochondrion] + 1.1023e-05 prot_O94552 [cytoplasm] => fumarate [mitochondrion] + H2O [mitochondrion]
   Genes: FUMH_SCHPO

349. succinate dehydrogenase (ubiquinone-6) (reversible) (No1) (r_1021_REVNo1)
   fumarate [mitochondrion] + ubiquinol-6 [mitochondrion] + 4.6296e-06 prot_O74882 [cytoplasm] + 4.6296e-06 prot_P21911 [cytoplasm] + 4.6296e-06 prot_Q9P7X0 [cytoplasm] + 4.6296e-06 prot_Q9UTJ7 [cytoplasm] => succinate [mitochondrion] + ubiquinone-6 [mitochondrion]
   Genes: DHSD_SCHPO and SDHA_SCHPO and SDH3_SCHPO and SDHB_SCHPO

350. 3',5'-bisphosphate nucleotidase (No1) (r_0032No1)
   adenosine 3',5'-bismonophosphate + H2O + 2.5253e-05 prot_O94505 => AMP + phosphate  (cytoplasm)
   Genes: DPNP_SCHPO

351. acetolactate synthase (arm) (arm_r_0097)
   H+ + 2 pyruvate => pmet_r_0097  (mitochondrion)
   Genes: (ILV6_SCHPO and ILVB_SCHPO) or ILVB_SCHPO

352. acetolactate synthase (No1) (r_0097No1)
   3.4507e-05 prot_O60086 [cytoplasm] + 3.4507e-05 prot_P36620 [cytoplasm] + pmet_r_0097 [mitochondrion] => 2-acetyllactic acid [mitochondrion] + CO2 [mitochondrion]
   Genes: ILV6_SCHPO and ILVB_SCHPO

353. acetohydroxy acid isomeroreductase (No1) (r_0096No1)
   2-acetyllactic acid [mitochondrion] + H+ [mitochondrion] + NADPH [mitochondrion] + 0.00039683 prot_P78827 [cytoplasm] => (R)-2,3-dihydroxy-3-methylbutanoate [mitochondrion] + NADP(+) [mitochondrion]
   Genes: ILV5_SCHPO

354. dihydroxy-acid dehydratase (2,3-dihydroxy-3-methylbutanoate) (No1) (r_0352No1)
   (R)-2,3-dihydroxy-3-methylbutanoate [mitochondrion] + 1.1111e-05 prot_Q10318 [cytoplasm] => 3-methyl-2-oxobutanoate [mitochondrion] + H2O [mitochondrion]
   Genes: ILV3_SCHPO

355. acetolactate synthase (No2) (r_0097No2)
   3.4507e-05 prot_P36620 [cytoplasm] + pmet_r_0097 [mitochondrion] => 2-acetyllactic acid [mitochondrion] + CO2 [mitochondrion]
   Genes: ILVB_SCHPO

356. acetyl-CoA synthetase nuclear (No1) (r_0114No1)
   acetate [nucleus] + ATP [nucleus] + CoA [nucleus] + 4.1708e-06 prot_P78773 [cytoplasm] => acetyl-CoA [nucleus] + AMP [nucleus] + diphosphate [nucleus]
   Genes: ACSA_SCHPO

357. homocitrate synthase (No1) (r_0543No1)
   2-oxoglutarate [nucleus] + acetyl-CoA [nucleus] + H2O [nucleus] + 5.4116e-05 prot_Q9Y823 [cytoplasm] => CoA [nucleus] + H+ [nucleus] + homocitrate [nucleus]
   Genes: HOSM_SCHPO

358. adenosine monophosphate deaminase (No1) (r_0143No1)
   AMP + H+ + H2O + 5.8492e-07 prot_P50998 => ammonium + IMP  (cytoplasm)
   Genes: AMPD_SCHPO

359. adenylate kinase (arm) (arm_r_0148)
   AMP + ATP => pmet_r_0148  (cytoplasm)
   Genes: KAD6_SCHPO or KAD2_SCHPO

360. adenylate kinase (No1) (r_0148No1)
   pmet_r_0148 + 5.5556e-06 prot_Q9UU88 => 2 ADP  (cytoplasm)
   Genes: KAD6_SCHPO

361. adenylate kinase (No2) (r_0148No2)
   pmet_r_0148 + 5.5556e-06 prot_P33075 => 2 ADP  (cytoplasm)
   Genes: KAD2_SCHPO

362. mitochondrial alcohol dehydrogenase (arm) (arm_r_0165)
   acetaldehyde + H+ + NADH => pmet_r_0165  (mitochondrion)
   Genes: ADH4_SCHPO or ADH_SCHPO

363. mitochondrial alcohol dehydrogenase (No1) (r_0165No1)
   pmet_r_0165 [mitochondrion] + 9.8155e-07 prot_Q09669 [cytoplasm] => ethanol [mitochondrion] + NAD [mitochondrion]
   Genes: ADH4_SCHPO

364. mitochondrial alcohol dehydrogenase (No2) (r_0165No2)
   9.8155e-07 prot_P00332 [cytoplasm] + pmet_r_0165 [mitochondrion] => ethanol [mitochondrion] + NAD [mitochondrion]
   Genes: ADH_SCHPO

365. aldehyde dehydrogenase (2-methylbutanol, NAD) (arm) (arm_r_0167)
   2-methylbutanal + H+ + NADH => pmet_r_0167  (mitochondrion)
   Genes: ADH4_SCHPO or ADH_SCHPO

366. aldehyde dehydrogenase (2-methylbutanol, NAD) (No1) (r_0167No1)
   1.6876e-07 prot_Q09669 [cytoplasm] + pmet_r_0167 [mitochondrion] => 2-methylbutanol [mitochondrion] + NAD [mitochondrion]
   Genes: ADH4_SCHPO

367. aldehyde dehydrogenase (2-methylbutanol, NAD) (No2) (r_0167No2)
   1.6876e-07 prot_P00332 [cytoplasm] + pmet_r_0167 [mitochondrion] => 2-methylbutanol [mitochondrion] + NAD [mitochondrion]
   Genes: ADH_SCHPO

368. aldehyde dehydrogenase (2-phenylethanol, NAD) (arm) (arm_r_0169)
   H+ + NADH + phenylacetaldehyde => pmet_r_0169  (cytoplasm)
   Genes: FADH2_SCHPO or FADH1_SCHPO or ADH_SCHPO

369. aldehyde dehydrogenase (2-phenylethanol, NAD) (No1) (r_0169No1)
   8.9606e-07 prot_O74540 + pmet_r_0169 => 2-phenylethanol + NAD  (cytoplasm)
   Genes: FADH2_SCHPO

370. aldehyde dehydrogenase (2-phenylethanol, NAD) (No2) (r_0169No2)
   8.9606e-07 prot_P78870 + pmet_r_0169 => 2-phenylethanol + NAD  (cytoplasm)
   Genes: FADH1_SCHPO

371. aldehyde dehydrogenase (2-phenylethanol, NAD) (No3) (r_0169No3)
   1.6876e-07 prot_P00332 + pmet_r_0169 => 2-phenylethanol + NAD  (cytoplasm)
   Genes: ADH_SCHPO

372. aldehyde dehydrogenase (2-phenylethanol, NAD) (arm) (arm_r_0170)
   H+ + NADH + phenylacetaldehyde => pmet_r_0170  (mitochondrion)
   Genes: ADH4_SCHPO or ADH_SCHPO

373. aldehyde dehydrogenase (2-phenylethanol, NAD) (No1) (r_0170No1)
   1.6876e-07 prot_Q09669 [cytoplasm] + pmet_r_0170 [mitochondrion] => 2-phenylethanol [mitochondrion] + NAD [mitochondrion]
   Genes: ADH4_SCHPO

374. aldehyde dehydrogenase (2-phenylethanol, NAD) (No2) (r_0170No2)
   1.6876e-07 prot_P00332 [cytoplasm] + pmet_r_0170 [mitochondrion] => 2-phenylethanol [mitochondrion] + NAD [mitochondrion]
   Genes: ADH_SCHPO

375. aldehyde dehydrogenase (acetylaldehyde, NAD) (No1) (r_0174No1)
   acetaldehyde [mitochondrion] + H2O [mitochondrion] + NAD [mitochondrion] + 7.7375e-06 prot_O14293 [cytoplasm] => acetate [mitochondrion] + 2 H+ [mitochondrion] + NADH [mitochondrion]
   Genes: YF19_SCHPO

376. aldehyde dehydrogenase (indole-3-acetaldehyde, NAD) (No1) (r_0176No1)
   H2O [mitochondrion] + indol-3-ylacetaldehyde [mitochondrion] + NAD [mitochondrion] + 2.2731e-06 prot_O14293 [cytoplasm] => 2 H+ [mitochondrion] + indole-3-acetate [mitochondrion] + NADH [mitochondrion]
   Genes: YF19_SCHPO

377. aldehyde dehydrogenase (isoamyl alcohol, NAD) (arm) (arm_r_0180)
   3-methylbutanal + H+ + NADH => pmet_r_0180  (mitochondrion)
   Genes: ADH4_SCHPO or ADH_SCHPO

378. aldehyde dehydrogenase (isoamyl alcohol, NAD) (No1) (r_0180No1)
   1.6876e-07 prot_Q09669 [cytoplasm] + pmet_r_0180 [mitochondrion] => isoamylol [mitochondrion] + NAD [mitochondrion]
   Genes: ADH4_SCHPO

379. aldehyde dehydrogenase (isoamyl alcohol, NAD) (No2) (r_0180No2)
   1.6876e-07 prot_P00332 [cytoplasm] + pmet_r_0180 [mitochondrion] => isoamylol [mitochondrion] + NAD [mitochondrion]
   Genes: ADH_SCHPO

380. aldehyde dehydrogenase (isobutyl alcohol, NAD) (arm) (arm_r_0183)
   H+ + isobutyraldehyde + NADH => pmet_r_0183  (mitochondrion)
   Genes: ADH4_SCHPO or ADH_SCHPO

381. aldehyde dehydrogenase (isobutyl alcohol, NAD) (No1) (r_0183No1)
   1.6876e-07 prot_Q09669 [cytoplasm] + pmet_r_0183 [mitochondrion] => isobutanol [mitochondrion] + NAD [mitochondrion]
   Genes: ADH4_SCHPO

382. aldehyde dehydrogenase (isobutyl alcohol, NAD) (No2) (r_0183No2)
   1.6876e-07 prot_P00332 [cytoplasm] + pmet_r_0183 [mitochondrion] => isobutanol [mitochondrion] + NAD [mitochondrion]
   Genes: ADH_SCHPO

383. aldehyde dehydrogenase (tryptophol, NAD) (arm) (arm_r_0187)
   H+ + indol-3-ylacetaldehyde + NADH => pmet_r_0187  (mitochondrion)
   Genes: ADH4_SCHPO or ADH_SCHPO

384. aldehyde dehydrogenase (tryptophol, NAD) (No1) (r_0187No1)
   1.6876e-07 prot_Q09669 [cytoplasm] + pmet_r_0187 [mitochondrion] => NAD [mitochondrion] + tryptophol [mitochondrion]
   Genes: ADH4_SCHPO

385. aldehyde dehydrogenase (tryptophol, NAD) (No2) (r_0187No2)
   1.6876e-07 prot_P00332 [cytoplasm] + pmet_r_0187 [mitochondrion] => NAD [mitochondrion] + tryptophol [mitochondrion]
   Genes: ADH_SCHPO

386. Aminobutyraldehyde dehydrogenase (No1) (r_0201No1)
   4-aminobutanal [mitochondrion] + H2O [mitochondrion] + NAD [mitochondrion] + 2.2731e-06 prot_O14293 [cytoplasm] => gamma-aminobutyrate [mitochondrion] + 2 H+ [mitochondrion] + NADH [mitochondrion]
   Genes: YF19_SCHPO

387. C-s24 sterol reductase (No1) (r_0244No1)
   ergosta-5,7,22,24(28)-tetraen-3beta-ol [endoplasmic reticulum] + H+ [endoplasmic reticulum] + NADPH [endoplasmic reticulum] + 0.00040219 prot_P36209 [cytoplasm] => ergosterol [endoplasmic reticulum] + NADP(+) [endoplasmic reticulum]
   Genes: STS1_SCHPO

388. catalase (No1) (r_0256No1)
   2 hydrogen peroxide [peroxisome] + 2.2222e-09 prot_P55306 [cytoplasm] => 2 H2O [peroxisome] + oxygen [peroxisome]
   Genes: CATA_SCHPO

389. cysteine synthase (No1) (r_0312No1)
   hydrogen sulfide + O-acetyl-L-serine + 1.1574e-06 prot_O13326 => acetate + H+ + L-cysteine  (cytoplasm)
   Genes: CYSD_SCHPO

390. formaldehyde dehydrogenase (arm) (arm_r_0443)
   formaldehyde + glutathione + NAD => pmet_r_0443  (cytoplasm)
   Genes: FADH2_SCHPO or FADH1_SCHPO

391. formaldehyde dehydrogenase (No1) (r_0443No1)
   3.1458e-06 prot_O74540 + pmet_r_0443 => H+ + NADH + S-formylglutathione  (cytoplasm)
   Genes: FADH2_SCHPO

392. formaldehyde dehydrogenase (No2) (r_0443No2)
   3.1458e-06 prot_P78870 + pmet_r_0443 => H+ + NADH + S-formylglutathione  (cytoplasm)
   Genes: FADH1_SCHPO

393. hexokinase (D-fructose:ATP) (No1) (r_0533No1)
   ATP + D-fructose + 4.4587e-06 prot_Q09756 => ADP + D-fructose 6-phosphate + H+  (cytoplasm)
   Genes: HXK1_SCHPO

394. hexokinase (D-glucose:ATP) (arm) (arm_r_0534)
   ATP + D-glucose => pmet_r_0534  (cytoplasm)
   Genes: HXK2_SCHPO or HXK1_SCHPO

395. hexokinase (D-glucose:ATP) (No1) (r_0534No1)
   pmet_r_0534 + 0.00016633 prot_P50521 => ADP + D-glucose 6-phosphate + H+  (cytoplasm)
   Genes: HXK2_SCHPO

396. hexokinase (D-glucose:ATP) (No2) (r_0534No2)
   0.00016633 prot_Q09756 + pmet_r_0534 => ADP + D-glucose 6-phosphate + H+  (cytoplasm)
   Genes: HXK1_SCHPO

397. hexokinase (D-mannose:ATP) (No1) (r_0535No1)
   ATP + D-mannose + 4.4587e-06 prot_Q09756 => ADP + D-mannose 6-phosphate + H+  (cytoplasm)
   Genes: HXK1_SCHPO

398. indole-3-glycerol-phosphate synthase (No1) (r_0566No1)
   1-(2-carboxyphenylamino)-1-deoxy-D-ribulose 5-phosphate + H+ + 2.5025e-05 prot_Q92370 => 1-C-(indol-3-yl)glycerol 3-phosphate + CO2 + H2O  (cytoplasm)
   Genes: TRPG_SCHPO

399. isocitrate dehydrogenase (NADP+), peroxisomal (No1) (r_0661No1)
   isocitrate [peroxisome] + NADP(+) [peroxisome] + 4.7646e-06 prot_O14254 [cytoplasm] => 2-oxoglutarate [peroxisome] + CO2 [peroxisome] + NADPH [peroxisome]
   Genes: IDHP_SCHPO

400. aspartate transaminase (No1) (r_0218No1)
   2-oxoglutarate [peroxisome] + L-aspartate [peroxisome] + 8.6266e-07 prot_O42652 [cytoplasm] => L-glutamate [peroxisome] + oxaloacetate [peroxisome]
   Genes: AATC_SCHPO

401. tyrosine transaminase (No1) (r_1065No1)
   3-(4-hydroxyphenyl)pyruvate [peroxisome] + L-glutamate [peroxisome] + 1.9841e-05 prot_O42652 [cytoplasm] => 2-oxoglutarate [peroxisome] + L-tyrosine [peroxisome]
   Genes: AATC_SCHPO

402. L-erythro-4-hydroxyglutamate:2-oxoglutarate aminotransferase (No1) (r_0683No1)
   2-oxoglutarate [peroxisome] + erythro-4-hydroxy-L-glutamic acid [peroxisome] + 8.6266e-07 prot_O42652 [cytoplasm] => 4-hydroxy-2-oxoglutarate [peroxisome] + L-glutamate [peroxisome]
   Genes: AATC_SCHPO

403. aspartate transaminase (reversible) (No1) (r_0218_REVNo1)
   L-glutamate [peroxisome] + oxaloacetate [peroxisome] + 4.8393e-07 prot_O42652 [cytoplasm] => 2-oxoglutarate [peroxisome] + L-aspartate [peroxisome]
   Genes: AATC_SCHPO

404. citrate synthase, peroxisomal (No1) (r_0301No1)
   acetyl-CoA [peroxisome] + H2O [peroxisome] + oxaloacetate [peroxisome] + 2.4802e-05 prot_Q10306 [cytoplasm] => citrate [peroxisome] + CoA [peroxisome] + H+ [peroxisome]
   Genes: CISY_SCHPO

405. L-allo-threonine aldolase (No1) (r_0675No1)
   L-allothreonine + 6.4599e-06 prot_O13940 => acetaldehyde + L-glycine  (cytoplasm)
   Genes: GLY1_SCHPO

406. L-hydroxyproline reductase (NADP) (No1) (r_0687No1)
   1-pyrroline-3-hydroxy-5-carboxylic acid + 2 H+ + NADPH + 4.0026e-07 prot_Q9P7Y7 => L-proline + NADP(+)  (cytoplasm)
   Genes: P5CR_SCHPO

407. L-threonine deaminase (No1) (r_0693No1)
   L-threonine [mitochondrion] + 9.6787e-07 prot_O94634 [cytoplasm] => 2-oxobutanoate [mitochondrion] + ammonium [mitochondrion]
   Genes: THDH_SCHPO

408. 2-aceto-2-hydroxybutanoate synthase (arm) (arm_r_0016)
   2-oxobutanoate + H+ + pyruvate => pmet_r_0016  (mitochondrion)
   Genes: (ILV6_SCHPO and ILVB_SCHPO) or ILVB_SCHPO

409. 2-aceto-2-hydroxybutanoate synthase (No1) (r_0016No1)
   pmet_r_0016 [mitochondrion] + 1.7253e-05 prot_O60086 [cytoplasm] + 1.7253e-05 prot_P36620 [cytoplasm] => (S)-2-acetyl-2-hydroxybutanoate [mitochondrion] + CO2 [mitochondrion]
   Genes: ILV6_SCHPO and ILVB_SCHPO

410. ketol-acid reductoisomerase (2-aceto-2-hydroxybutanoate) (No1) (r_0669No1)
   (S)-2-acetyl-2-hydroxybutanoate [mitochondrion] + H+ [mitochondrion] + NADPH [mitochondrion] + 0.00039683 prot_P78827 [cytoplasm] => (2R,3R)-2,3-dihydroxy-3-methylpentanoate [mitochondrion] + NADP(+) [mitochondrion]
   Genes: ILV5_SCHPO

411. dihydroxy-acid dehydratase (2,3-dihydroxy-3-methylpentanoate) (No1) (r_0353No1)
   (2R,3R)-2,3-dihydroxy-3-methylpentanoate [mitochondrion] + 1.1111e-05 prot_Q10318 [cytoplasm] => (S)-3-methyl-2-oxopentanoate [mitochondrion] + H2O [mitochondrion]
   Genes: ILV3_SCHPO

412. 2-aceto-2-hydroxybutanoate synthase (No2) (r_0016No2)
   pmet_r_0016 [mitochondrion] + 1.7253e-05 prot_P36620 [cytoplasm] => (S)-2-acetyl-2-hydroxybutanoate [mitochondrion] + CO2 [mitochondrion]
   Genes: ILVB_SCHPO

413. lanosterol synthase (No1) (r_0698No1)
   (S)-2,3-epoxysqualene + 6.8144e-05 prot_Q10231 => lanosterol  (cytoplasm)
   Genes: ERG7_SCHPO

414. cytochrome P450 lanosterol 14-alpha-demethylase (NADP) (No1) (r_0317No1)
   2 H+ + lanosterol + 3 NADPH + 3 oxygen + 8.1699e-05 prot_P36587 + 8.1699e-05 prot_Q09736 => 4,4-dimethyl-5alpha-cholesta-8,14,24-trien-3beta-ol + formate + 4 H2O + 3 NADP(+)  (cytoplasm)
   Genes: CP51_SCHPO and NCPR_SCHPO

415. C-14 sterol reductase (No1) (r_0231No1)
   4,4-dimethyl-5alpha-cholesta-8,14,24-trien-3beta-ol + H+ + NADPH + 0.00429 prot_Q09195 => 14-demethyllanosterol + NADP(+)  (cytoplasm)
   Genes: ERG24_SCHPO

416. C-4 sterol methyl oxidase (4,4-dimethylzymosterol) (No1) (r_0241No1)
   14-demethyllanosterol + 3 H+ + 3 NADPH + 3 oxygen + 3.0068e-07 prot_Q9UUH4 => 4beta-methylzymosterol-4alpha-carboxylic acid + 4 H2O + 3 NADP(+)  (cytoplasm)
   Genes: MSMO_SCHPO

417. C-3 sterol dehydrogenase (4-methylzymosterol) (No1) (r_0235No1)
   4beta-methylzymosterol-4alpha-carboxylic acid + NAD + 2.6773e-06 prot_O43050 => 3-dehydro-4-methylzymosterol + CO2 + H+ + NADH  (cytoplasm)
   Genes: ERG26_SCHPO

418. C-3 sterol keto reductase (4-methylzymosterol) (No1) (r_0236No1)
   3-dehydro-4-methylzymosterol + H+ + NADPH + 0.00038052 prot_O74732 => 4alpha-methylzymosterol + NADP(+)  (cytoplasm)
   Genes: ERG27_SCHPO

419. C-4 methyl sterol oxidase (No1) (r_0238No1)
   4alpha-methylzymosterol + H+ + NADPH + oxygen + 3.0068e-07 prot_Q9UUH4 => H2O + NADP(+) + zymosterol intermediate 1a  (cytoplasm)
   Genes: MSMO_SCHPO

420. C-4 methyl sterol oxidase (No1) (r_0239No1)
   H+ + NADPH + oxygen + zymosterol intermediate 1a + 3.0068e-07 prot_Q9UUH4 => 2 H2O + NADP(+) + zymosterol intermediate 1b  (cytoplasm)
   Genes: MSMO_SCHPO

421. C-4 methyl sterol oxidase (No1) (r_0240No1)
   H+ + NADPH + oxygen + zymosterol intermediate 1b + 3.0068e-07 prot_Q9UUH4 => H2O + NADP(+) + zymosterol intermediate 1c  (cytoplasm)
   Genes: MSMO_SCHPO

422. nucleoside diphosphate kinase (No1) (r_0796No1)
   ATP + dADP + 1.3323e-07 prot_P49740 => ADP + dATP  (cytoplasm)
   Genes: NDK_SCHPO

423. nucleoside diphosphate kinase (No1) (r_0797No1)
   ATP + dCDP + 1.3323e-07 prot_P49740 => ADP + dCTP  (cytoplasm)
   Genes: NDK_SCHPO

424. nucleoside diphosphate kinase (No1) (r_0798No1)
   ATP + dGDP + 1.3323e-07 prot_P49740 => ADP + dGTP  (cytoplasm)
   Genes: NDK_SCHPO

425. nucleoside diphosphate kinase (No1) (r_0799No1)
   ATP + dTDP + 2.0886e-05 prot_P49740 => ADP + dTTP  (cytoplasm)
   Genes: NDK_SCHPO

426. nucleoside diphosphate kinase (No1) (r_0800No1)
   ATP + GDP + 1.3323e-07 prot_P49740 => ADP + GTP  (cytoplasm)
   Genes: NDK_SCHPO

427. nucleoside diphosphate kinase (No1) (r_0801No1)
   ATP + IDP + 1.3323e-07 prot_P49740 => ADP + ITP  (cytoplasm)
   Genes: NDK_SCHPO

428. nucleoside-diphosphate kinase (ATP:UDP) (No1) (r_0811No1)
   ATP + UDP + 1.3323e-07 prot_P49740 => ADP + UTP  (cytoplasm)
   Genes: NDK_SCHPO

429. proline oxidase (NAD) (No1) (r_0940No1)
   FAD [mitochondrion] + L-proline [mitochondrion] + 0.00015319 prot_O74524 [cytoplasm] => 1-pyrroline-5-carboxylate [mitochondrion] + FADH2 [mitochondrion]
   Genes: PROD_SCHPO

430. pyrroline-5-carboxylate reductase (No1) (r_0957No1)
   1-pyrroline-5-carboxylate + 2 H+ + NADPH + 4.0026e-07 prot_Q9P7Y7 => L-proline + NADP(+)  (cytoplasm)
   Genes: P5CR_SCHPO

431. pyruvate dehydrogenase (No1) (r_0961No1)
   CoA [mitochondrion] + NAD [mitochondrion] + pyruvate [mitochondrion] + 3.9739e-06 prot_O00087 [cytoplasm] + 3.9739e-06 prot_O59816 [cytoplasm] + 3.9739e-06 prot_O94709 [cytoplasm] + 3.9739e-06 prot_Q09171 [cytoplasm] + 3.9739e-06 prot_Q10489 [cytoplasm] => acetyl-CoA [mitochondrion] + CO2 [mitochondrion] + NADH [mitochondrion]
   Genes: ODPB_SCHPO and ODPA_SCHPO and DLDH_SCHPO and ODPX_SCHPO and ODP2_SCHPO

432. squalene epoxidase (NAD) (No1) (r_1010No1)
   H+ [endoplasmic reticulum] + NADH [endoplasmic reticulum] + oxygen [endoplasmic reticulum] + squalene [endoplasmic reticulum] + 0.003655 prot_Q9C1W3 [cytoplasm] => (S)-2,3-epoxysqualene [endoplasmic reticulum] + H2O [endoplasmic reticulum] + NAD [endoplasmic reticulum]
   Genes: ERG1_SCHPO

433. squalene epoxidase (NADP) (No1) (r_1011No1)
   H+ [endoplasmic reticulum] + NADPH [endoplasmic reticulum] + oxygen [endoplasmic reticulum] + squalene [endoplasmic reticulum] + 0.003655 prot_Q9C1W3 [cytoplasm] => (S)-2,3-epoxysqualene [endoplasmic reticulum] + H2O [endoplasmic reticulum] + NADP(+) [endoplasmic reticulum]
   Genes: ERG1_SCHPO

434. sulfate adenylyltransferase (No1) (r_1025No1)
   ATP + H+ + sulphate + 0.00018643 prot_P78937 => 5'-adenylyl sulfate + diphosphate  (cytoplasm)
   Genes: MET3_SCHPO

435. tetrahydrofolate aminomethyltransferase (No1) (r_1030No1)
   5,10-methenyl-THF [mitochondrion] + H2O [mitochondrion] + 3.0899e-07 prot_O00087 [cytoplasm] + 3.0899e-07 prot_O14110 [cytoplasm] + 3.0899e-07 prot_Q09785 [cytoplasm] + 3.0899e-07 prot_Q9HDV9 [cytoplasm] => 5-formyltetrahydrofolic acid [mitochondrion] + H+ [mitochondrion]
   Genes: GCSH_SCHPO and GCST_SCHPO and DLDH_SCHPO and GCSP_SCHPO

436. threonine aldolase (No1) (r_1040No1)
   L-threonine + 6.4599e-06 prot_O13940 => acetaldehyde + L-glycine  (cytoplasm)
   Genes: GLY1_SCHPO

437. 3-oxoacyl-ACP reductase (3-hydroxybutanoyl-ACP) (No1) (r_2145No1)
   H+ [mitochondrion] + NADPH [mitochondrion] + acetoacetyl-ACP [mitochondrion] + 2.3641e-06 prot_O42866 [cytoplasm] => NADP(+) [mitochondrion] + 3-hydroxybutanoyl-ACP [mitochondrion]
   Genes: FABG_SCHPO

438. 3-oxoacyl-ACP reductase (3-hydroxyhexanoyl-ACP) (No1) (r_2146No1)
   H+ [mitochondrion] + NADPH [mitochondrion] + 3-oxo-hexanoyl-ACP [mitochondrion] + 2.3641e-06 prot_O42866 [cytoplasm] => NADP(+) [mitochondrion] + 3-hydroxyhexanoyl-ACP [mitochondrion]
   Genes: FABG_SCHPO

439. 3-oxoacyl-ACP reductase (3-hydroxyoctanoyl-ACP) (No1) (r_2147No1)
   H+ [mitochondrion] + NADPH [mitochondrion] + 3-oxo-octanoyl-ACP [mitochondrion] + 2.3641e-06 prot_O42866 [cytoplasm] => NADP(+) [mitochondrion] + 3-hydroxyoctanoyl-ACP [mitochondrion]
   Genes: FABG_SCHPO

440. CAAX farnesyltransferase (No1) (r_0249No1)
   4-hydroxybenzoate + nonaprenyl diphosphate + 0.0023148 prot_O13782 + 0.0023148 prot_O60052 => diphosphate + 2 H+ + nonaprenyl 4-hydroxybenzoate  (cytoplasm)
   Genes: FNTB_SCHPO and FNTA_SCHPO

441. CAAX farnesyltransferase (reversible) (No1) (r_0249_REVNo1)
   diphosphate + 2 H+ + nonaprenyl 4-hydroxybenzoate + 0.0023148 prot_O13782 + 0.0023148 prot_O60052 => 4-hydroxybenzoate + nonaprenyl diphosphate  (cytoplasm)
   Genes: FNTB_SCHPO and FNTA_SCHPO

442. citrate to cis-aconitate(3-), cytoplasmic (arm) (arm_r_0303)
   citrate => pmet_r_0303  (cytoplasm)
   Genes: ACON2_SCHPO or ACON_SCHPO

443. citrate to cis-aconitate(3-), cytoplasmic (No1) (r_0303No1)
   0.00019425 prot_Q9P7D4 + pmet_r_0303 => cis-aconitate + H2O  (cytoplasm)
   Genes: ACON2_SCHPO

444. cis-aconitate(3-) to isocitrate (arm) (arm_r_2305)
   cis-aconitate + H2O => pmet_r_2305  (cytoplasm)
   Genes: ACON2_SCHPO or ACON_SCHPO

445. cis-aconitate(3-) to isocitrate (No1) (r_2305No1)
   0.00019425 prot_Q9P7D4 + pmet_r_2305 => isocitrate  (cytoplasm)
   Genes: ACON2_SCHPO

446. cis-aconitate(3-) to isocitrate (reversible) (arm) (arm_r_2305_REV)
   isocitrate => pmet_r_2305_REV  (cytoplasm)
   Genes: ACON2_SCHPO or ACON_SCHPO

447. cis-aconitate(3-) to isocitrate (reversible) (No1) (r_2305_REVNo1)
   0.00019425 prot_Q9P7D4 + pmet_r_2305_REV => cis-aconitate + H2O  (cytoplasm)
   Genes: ACON2_SCHPO

448. citrate to cis-aconitate(3-), cytoplasmic (reversible) (arm) (arm_r_0303_REV)
   cis-aconitate + H2O => pmet_r_0303_REV  (cytoplasm)
   Genes: ACON2_SCHPO or ACON_SCHPO

449. citrate to cis-aconitate(3-), cytoplasmic (reversible) (No1) (r_0303_REVNo1)
   0.00019425 prot_Q9P7D4 + pmet_r_0303_REV => citrate  (cytoplasm)
   Genes: ACON2_SCHPO

450. citrate to cis-aconitate(3-), cytoplasmic (reversible) (No2) (r_0303_REVNo2)
   2.4331e-06 prot_O13966 + pmet_r_0303_REV => citrate  (cytoplasm)
   Genes: ACON_SCHPO

451. cis-aconitate(3-) to isocitrate (reversible) (No2) (r_2305_REVNo2)
   2.4331e-06 prot_O13966 + pmet_r_2305_REV => cis-aconitate + H2O  (cytoplasm)
   Genes: ACON_SCHPO

452. cis-aconitate(3-) to isocitrate (No2) (r_2305No2)
   2.4331e-06 prot_O13966 + pmet_r_2305 => isocitrate  (cytoplasm)
   Genes: ACON_SCHPO

453. citrate to cis-aconitate(3-), cytoplasmic (No2) (r_0303No2)
   2.4331e-06 prot_O13966 + pmet_r_0303 => cis-aconitate + H2O  (cytoplasm)
   Genes: ACON_SCHPO

454. itaconate-CoA ligase (ADP-forming) (No1) (r_0668No1)
   ATP [mitochondrion] + CoA [mitochondrion] + itaconate [mitochondrion] + 4.7241e-06 prot_O13750 [cytoplasm] + 4.7241e-06 prot_O94415 [cytoplasm] => ADP [mitochondrion] + itaconyl-CoA [mitochondrion] + phosphate [mitochondrion]
   Genes: SUCB_SCHPO and SUCA_SCHPO

455. itaconate-CoA ligase (ADP-forming) (reversible) (No1) (r_0668_REVNo1)
   ADP [mitochondrion] + itaconyl-CoA [mitochondrion] + phosphate [mitochondrion] + 1.2626e-05 prot_O13750 [cytoplasm] + 1.2626e-05 prot_O94415 [cytoplasm] => ATP [mitochondrion] + CoA [mitochondrion] + itaconate [mitochondrion]
   Genes: SUCB_SCHPO and SUCA_SCHPO

456. nucleoside diphosphate kinase (No1) (r_0802No1)
   ATP + dIDP + 1.3323e-07 prot_P49740 => ADP + dITP  (cytoplasm)
   Genes: NDK_SCHPO

457. nucleoside diphosphate kinase (reversible) (No1) (r_0802_REVNo1)
   ADP + dITP + 1.213e-06 prot_P49740 => ATP + dIDP  (cytoplasm)
   Genes: NDK_SCHPO

458. nucleoside diphosphate kinase (No1) (r_0803No1)
   ATP + dUDP + 1.3323e-07 prot_P49740 => ADP + dUTP  (cytoplasm)
   Genes: NDK_SCHPO

459. nucleoside diphosphate kinase (reversible) (No1) (r_0803_REVNo1)
   ADP + dUTP + 1.213e-06 prot_P49740 => ATP + dUDP  (cytoplasm)
   Genes: NDK_SCHPO